A KEGG organism pathway
Organism: Macrotis lagotis (bilby) (Eukaryotes > Animals > Mammals > other Metatheria)
Derived from the reference map by orthology, which does not show that the pathway is active here.
Only part of this genome's gene assignments is listed here.

[Reaction sequence 1]
1. (6Z,9Z,12Z,15Z,18Z,21Z)-Tetracosahexaenoyl-CoA => (2E,6Z,9Z,12Z,15Z,18Z,21Z)-Tetracosaheptaenoyl-CoA. (6Z,9Z,12Z,15Z,18Z,21Z)-Tetracosahexaenoyl-CoA + Oxygen <=> (2E,6Z,9Z,12Z,15Z,18Z,21Z)-Tetracosaheptaenoyl-CoA + Hydrogen peroxide (R07934, EC 1.3.3.6). Catalysed by acyl-CoA oxidase: 141492021, ACOX1 (141514069).
2. (2E,6Z,9Z,12Z,15Z,18Z,21Z)-Tetracosaheptaenoyl-CoA => (3R,6Z,9Z,12Z,15Z,18Z,21Z)-3-Hydroxytetracosahexaenoyl-CoA. (3R,6Z,9Z,12Z,15Z,18Z,21Z)-3-Hydroxytetracosahexaenoyl-CoA <=> (2E,6Z,9Z,12Z,15Z,18Z,21Z)-Tetracosaheptaenoyl-CoA + H2O (R07935, EC 4.2.1.119). Catalysed by (3R)-3-hydroxyacyl-CoA dehydrogenase / 3a,7a,12a-trihydroxy-5b-cholest-24-enoyl-CoA hydratase / enoyl-CoA hydratase 2: HSD17B4 (141497980).
3. (3R,6Z,9Z,12Z,15Z,18Z,21Z)-3-Hydroxytetracosahexaenoyl-CoA => (6Z,9Z,12Z,15Z,18Z,21Z)-3-Oxotetracosahexaenoyl-CoA. (3R,6Z,9Z,12Z,15Z,18Z,21Z)-3-Hydroxytetracosahexaenoyl-CoA + NAD+ <=> (6Z,9Z,12Z,15Z,18Z,21Z)-3-Oxotetracosahexaenoyl-CoA + NADH + H+ (R07936, EC 1.1.1.-). Catalysed by (3R)-3-hydroxyacyl-CoA dehydrogenase / 3a,7a,12a-trihydroxy-5b-cholest-24-enoyl-CoA hydratase / enoyl-CoA hydratase 2: HSD17B4.
4. (6Z,9Z,12Z,15Z,18Z,21Z)-3-Oxotetracosahexaenoyl-CoA => (4Z,7Z,10Z,13Z,16Z,19Z)-Docosahexaenoyl-CoA. (4Z,7Z,10Z,13Z,16Z,19Z)-Docosahexaenoyl-CoA + Acetyl-CoA <=> CoA + (6Z,9Z,12Z,15Z,18Z,21Z)-3-Oxotetracosahexaenoyl-CoA (R07937, EC 2.3.1.16, 2.3.1.176). Catalysed by acetyl-CoA acyltransferase 1: ACAA1 (141496671); sterol carrier protein 2: SCP2 (141512455).
5. New starting compound: (6Z,9Z,12Z,15Z,18Z)-Tetracosapentaenoyl-CoA => (2E,6Z,9Z,12Z,15Z,18Z)-Tetracosahexaenoyl-CoA. (6Z,9Z,12Z,15Z,18Z)-Tetracosapentaenoyl-CoA + Oxygen <=> (2E,6Z,9Z,12Z,15Z,18Z)-Tetracosahexaenoyl-CoA + Hydrogen peroxide (R07950, EC 1.3.3.6). Catalysed by acyl-CoA oxidase: 141492021, ACOX1.
6. (2E,6Z,9Z,12Z,15Z,18Z)-Tetracosahexaenoyl-CoA => (3R,6Z,9Z,12Z,15Z,18Z)-3-Hydroxytetracosapentaenoyl-CoA. (3R,6Z,9Z,12Z,15Z,18Z)-3-Hydroxytetracosapentaenoyl-CoA <=> (2E,6Z,9Z,12Z,15Z,18Z)-Tetracosahexaenoyl-CoA + H2O (R07951, EC 4.2.1.119). Catalysed by (3R)-3-hydroxyacyl-CoA dehydrogenase / 3a,7a,12a-trihydroxy-5b-cholest-24-enoyl-CoA hydratase / enoyl-CoA hydratase 2: HSD17B4.
7. (3R,6Z,9Z,12Z,15Z,18Z)-3-Hydroxytetracosapentaenoyl-CoA => (6Z,9Z,12Z,15Z,18Z)-3-Oxotetracosapentaenoyl-CoA. (3R,6Z,9Z,12Z,15Z,18Z)-3-Hydroxytetracosapentaenoyl-CoA + NAD+ <=> (6Z,9Z,12Z,15Z,18Z)-3-Oxotetracosapentaenoyl-CoA + NADH + H+ (R07952, EC 1.1.1.-). Catalysed by (3R)-3-hydroxyacyl-CoA dehydrogenase / 3a,7a,12a-trihydroxy-5b-cholest-24-enoyl-CoA hydratase / enoyl-CoA hydratase 2: HSD17B4.
8. (6Z,9Z,12Z,15Z,18Z)-3-Oxotetracosapentaenoyl-CoA => (4Z,7Z,10Z,13Z,16Z)-Docosapentaenoyl-CoA. (4Z,7Z,10Z,13Z,16Z)-Docosapentaenoyl-CoA + Acetyl-CoA <=> CoA + (6Z,9Z,12Z,15Z,18Z)-3-Oxotetracosapentaenoyl-CoA (R07953, EC 2.3.1.16, 2.3.1.176). Catalysed by acetyl-CoA acyltransferase 1: ACAA1; sterol carrier protein 2: SCP2.

[Further reactions]
(4Z,7Z,10Z,13Z,16Z,19Z)-Docosahexaenoyl-CoA => (4Z,7Z,10Z,13Z,16Z,19Z)-Docosahexaenoic acid. (4Z,7Z,10Z,13Z,16Z,19Z)-Docosahexaenoyl-CoA + H2O <=> CoA + (4Z,7Z,10Z,13Z,16Z,19Z)-Docosahexaenoic acid (R08180, EC 3.1.2.2). Catalysed by acyl-coenzyme A thioesterase 1/2/4: 141522372.
Palmitoyl-CoA => Hexadecanoic acid. Palmitoyl-CoA + H2O <=> CoA + Hexadecanoic acid (R01274, EC 3.1.2.2). Catalysed by acyl-coenzyme A thioesterase 1/2/4: 141522372; acyl-coenzyme A thioesterase 7: ACOT7 (141509231).
Palmitoyl-CoA => 3-Oxostearoyl-CoA + CO2 + CoA. Malonyl-CoA + Palmitoyl-CoA <=> 3-Oxostearoyl-CoA + CoA + CO2 (R07758, EC 2.3.1.199). Catalysed by elongation of very long chain fatty acids protein 6: ELOVL6 (141517561).
3-Oxostearoyl-CoA + NADPH + H+ => NADP+ + 3-Hydroxyoctadecanoyl-CoA. 3-Oxostearoyl-CoA + NADPH + H+ <=> 3-Hydroxyoctadecanoyl-CoA + NADP+ (R07759, EC 1.1.1.330). Catalysed by 17beta-estradiol 17-dehydrogenase / very-long-chain 3-oxoacyl-CoA reductase: HSD17B12 (141518469).
3-Hydroxyoctadecanoyl-CoA => (2E)-Octadecenoyl-CoA. 3-Hydroxyoctadecanoyl-CoA <=> (2E)-Octadecenoyl-CoA + H2O (R07760, EC 4.2.1.134). Catalysed by very-long-chain (3R)-3-hydroxyacyl-CoA dehydratase: HACD1 (141492553), HACD4 (141503536), HACD2 (141507224), HACD3 (141521649).
NADPH + H+ + (2E)-Octadecenoyl-CoA => Stearoyl-CoA. (2E)-Octadecenoyl-CoA + NADPH + H+ <=> Stearoyl-CoA + NADP+ (R07761, EC 1.3.1.93). Catalysed by very-long-chain enoyl-CoA reductase: 141488256, TECR (141500460).
Oleoyl-CoA => (9Z)-Octadecenoic acid. Oleoyl-CoA + H2O <=> CoA + (9Z)-Octadecenoic acid (R08176, EC 3.1.2.2). Catalysed by acyl-coenzyme A thioesterase 1/2/4: 141522372; acyl-coenzyme A thioesterase 7: ACOT7.
Linoleoyl-CoA => gamma-Linolenoyl-CoA. Linoleoyl-CoA + 2 Ferrocytochrome b5 + Oxygen + 2 H+ <=> gamma-Linolenoyl-CoA + 2 Ferricytochrome b5 + 2 H2O (R03814, EC 1.14.19.3). Catalysed by acyl-CoA 6-desaturase (Delta-6 desaturase): FADS2 (141518921).
gamma-Linolenoyl-CoA => (6Z,9Z,12Z)-Octadecatrienoic acid. gamma-Linolenoyl-CoA + H2O <=> CoA + (6Z,9Z,12Z)-Octadecatrienoic acid (R08181, EC 3.1.2.2). Catalysed by acyl-coenzyme A thioesterase 1/2/4: 141522372; acyl-coenzyme A thioesterase 7: ACOT7.
Linoleoyl-CoA => Linoleate. Linoleoyl-CoA + H2O <=> CoA + Linoleate (R08177, EC 3.1.2.2). Catalysed by acyl-coenzyme A thioesterase 1/2/4: 141522372; acyl-coenzyme A thioesterase 7: ACOT7.
(9Z,12Z,15Z)-Octadecatrienoyl-CoA => (6Z,9Z,12Z,15Z)-Octadecatetraenoyl-CoA. (9Z,12Z,15Z)-Octadecatrienoyl-CoA + 2 Ferrocytochrome b5 + Oxygen + 2 H+ <=> (6Z,9Z,12Z,15Z)-Octadecatetraenoyl-CoA + 2 Ferricytochrome b5 + 2 H2O (R07933, EC 1.14.19.3). Catalysed by acyl-CoA 6-desaturase (Delta-6 desaturase): FADS2.
(9Z,12Z,15Z)-Octadecatrienoyl-CoA => (9Z,12Z,15Z)-Octadecatrienoic acid. (9Z,12Z,15Z)-Octadecatrienoyl-CoA + H2O <=> CoA + (9Z,12Z,15Z)-Octadecatrienoic acid (R08178, EC 3.1.2.2). Catalysed by acyl-coenzyme A thioesterase 1/2/4: 141522372; acyl-coenzyme A thioesterase 7: ACOT7.
Oleoyl-CoA => (6Z,9Z)-Octadecadienoyl-CoA. Oleoyl-CoA + 2 Ferrocytochrome b5 + Oxygen + 2 H+ <=> (6Z,9Z)-Octadecadienoyl-CoA + 2 Ferricytochrome b5 + 2 H2O (R12167, EC 1.14.19.3). Catalysed by acyl-CoA 6-desaturase (Delta-6 desaturase): FADS2.
Stearoyl-CoA => Octadecanoic acid. Stearoyl-CoA + H2O <=> CoA + Octadecanoic acid (R08174, EC 3.1.2.2). Catalysed by acyl-coenzyme A thioesterase 1/2/4: 141522372; acyl-coenzyme A thioesterase 7: ACOT7.
Eicosanoyl-CoA => Icosanoic acid. Eicosanoyl-CoA + H2O <=> CoA + Icosanoic acid (R08175, EC 3.1.2.2). Catalysed by acyl-coenzyme A thioesterase 1/2/4: 141522372.
(9Z,12Z,15Z,18Z,21Z)-Tetracosapentaenoyl-CoA => (6Z,9Z,12Z,15Z,18Z,21Z)-Tetracosahexaenoyl-CoA. (9Z,12Z,15Z,18Z,21Z)-Tetracosapentaenoyl-CoA + 2 Ferrocytochrome b5 + Oxygen + 2 H+ <=> (6Z,9Z,12Z,15Z,18Z,21Z)-Tetracosahexaenoyl-CoA + 2 Ferricytochrome b5 + 2 H2O (R11110, EC 1.14.19.3). Catalysed by acyl-CoA 6-desaturase (Delta-6 desaturase): FADS2.
(9Z,12Z,15Z,18Z)-Tetracosatetraenoyl-CoA => (6Z,9Z,12Z,15Z,18Z)-Tetracosapentaenoyl-CoA. (9Z,12Z,15Z,18Z)-Tetracosatetraenoyl-CoA + 2 Ferrocytochrome b5 + Oxygen + 2 H+ <=> (6Z,9Z,12Z,15Z,18Z)-Tetracosapentaenoyl-CoA + 2 Ferricytochrome b5 + 2 H2O (R11111, EC 1.14.19.3). Catalysed by acyl-CoA 6-desaturase (Delta-6 desaturase): FADS2.
Icosenoyl-CoA => (8Z,11Z)-Icosadienoyl-CoA. Icosenoyl-CoA + 2 Ferrocytochrome b5 + Oxygen + 2 H+ <=> (8Z,11Z)-Icosadienoyl-CoA + 2 Ferricytochrome b5 + 2 H2O (R12168, EC 1.14.19.3). Catalysed by acyl-CoA 6-desaturase (Delta-6 desaturase): FADS2.
(8Z,11Z)-Icosadienoyl-CoA => (5Z,8Z,11Z)-Icosatrienoyl-CoA. (8Z,11Z)-Icosadienoyl-CoA + 2 Ferrocytochrome b5 + Oxygen + 2 H+ <=> (5Z,8Z,11Z)-Icosatrienoyl-CoA + 2 Ferricytochrome b5 + 2 H2O (R12169, EC 1.14.19.44). Catalysed by acyl-CoA (8-3)-desaturase (Delta-5 desaturase): FADS1 (141518922).
(11Z,14Z,17Z)-Icosatrienoyl-CoA => (8Z,11Z,14Z,17Z)-Icosatetraenoyl-CoA. (11Z,14Z,17Z)-Icosatrienoyl-CoA + 2 Ferrocytochrome b5 + Oxygen + 2 H+ <=> (8Z,11Z,14Z,17Z)-Icosatetraenoyl-CoA + 2 Ferricytochrome b5 + 2 H2O (R12170, EC 1.14.19.3). Catalysed by acyl-CoA 6-desaturase (Delta-6 desaturase): FADS2.
(8Z,11Z,14Z,17Z)-Icosatetraenoyl-CoA => (5Z,8Z,11Z,14Z,17Z)-Icosapentaenoyl-CoA. (8Z,11Z,14Z,17Z)-Icosatetraenoyl-CoA + 2 Ferrocytochrome b5 + Oxygen + 2 H+ <=> (5Z,8Z,11Z,14Z,17Z)-Icosapentaenoyl-CoA + 2 Ferricytochrome b5 + 2 H2O (R11060, EC 1.14.19.44). Catalysed by acyl-CoA (8-3)-desaturase (Delta-5 desaturase): FADS1.
(5Z,8Z,11Z,14Z,17Z)-Icosapentaenoyl-CoA => (5Z,8Z,11Z,14Z,17Z)-Icosapentaenoic acid. (5Z,8Z,11Z,14Z,17Z)-Icosapentaenoyl-CoA + H2O <=> CoA + (5Z,8Z,11Z,14Z,17Z)-Icosapentaenoic acid (R08179, EC 3.1.2.2). Catalysed by acyl-coenzyme A thioesterase 1/2/4: 141522372.
(11Z,14Z)-Icosadienoyl-CoA => 8,11,14-Eicosatrienoyl-CoA. (11Z,14Z)-Icosadienoyl-CoA + 2 Ferrocytochrome b5 + Oxygen + 2 H+ <=> 8,11,14-Eicosatrienoyl-CoA + 2 Ferricytochrome b5 + 2 H2O (R12171, EC 1.14.19.3). Catalysed by acyl-CoA 6-desaturase (Delta-6 desaturase): FADS2.
8,11,14-Eicosatrienoyl-CoA => Dihomo-gamma-linolenate. 8,11,14-Eicosatrienoyl-CoA + H2O <=> CoA + Dihomo-gamma-linolenate (R08182, EC 3.1.2.2). Catalysed by acyl-coenzyme A thioesterase 1/2/4: 141522372.
8,11,14-Eicosatrienoyl-CoA => Arachidonyl-CoA. 8,11,14-Eicosatrienoyl-CoA + 2 Ferrocytochrome b5 + Oxygen + 2 H+ <=> Arachidonyl-CoA + 2 Ferricytochrome b5 + 2 H2O (R11059, EC 1.14.19.44). Catalysed by acyl-CoA (8-3)-desaturase (Delta-5 desaturase): FADS1.
Arachidonyl-CoA => Arachidonate. Arachidonyl-CoA + H2O <=> CoA + Arachidonate (R08183, EC 3.1.2.2). Catalysed by acyl-coenzyme A thioesterase 1/2/4: 141522372.
Palmitoyl-CoA => Sapienoyl-CoA. Palmitoyl-CoA + 2 Ferrocytochrome b5 + Oxygen + 2 H+ <=> Sapienoyl-CoA + 2 Ferricytochrome b5 + 2 H2O (R12172, EC 1.14.19.3). Catalysed by acyl-CoA 6-desaturase (Delta-6 desaturase): FADS2.

[Other genes on the map]
141495839: bile acid-CoA:amino acid N-acyltransferase [K00659; EC 2.3.1.65, 3.1.2.27, 3.1.2.2]
ELOVL2 (141502990): elongation of very long chain fatty acids protein 2 [K10205; EC 2.3.1.199]
ELOVL5 (141523759): elongation of very long chain fatty acids protein 5 [K10244; EC 2.3.1.199]
ELOVL1 (141512587): elongation of very long chain fatty acids protein 1 [K10247; EC 2.3.1.199]
ELOVL4 (141523852): elongation of very long chain fatty acids protein 4 [K10249; EC 2.3.1.199]
ELOVL7 (141497328): elongation of very long chain fatty acids protein 7 [K10250; EC 2.3.1.199]

This pathway is Biosynthesis of unsaturated fatty acids - Macrotis lagotis (bilby).
KEGG pathway mlao01040
Class: Metabolism > Lipid metabolism

[Modules complete in this genome]
Fatty acid elongation in endoplasmic reticulum (M00415)
beta-Oxidation, peroxisome, VLCFA (M00861)
